Nucleotide metabolism

Organism: Camelina sativa
Source: Plant Reactome R-CST-5655149; GO: nucleotide metabolic process (GO:0009117)

Inferred computationally, by protein orthology, from the curated rice pathway; names of forms and residue numbers follow that pathway's proteins.

Parent pathway: Metabolism and regulation
Child pathways:
- PRPP biosynthesis I
- Ureide biosynthesis

Members (sub-pathways included) (31): Csa04g060510, Csa04g062380, Csa05g005740, Csa05g007560, Csa06g027350, Csa06g050880, Csa07g058550, Csa10g007270, Csa11g006990, Csa16g050260, LOC104700982, LOC104711854, LOC104714241, LOC104715360, LOC104726388, LOC104729731, LOC104735271, LOC104743219, LOC104750279, LOC104752383, LOC104755293, LOC104755954, LOC104761916, LOC104769302, LOC104775408, LOC104781148, LOC104782073, LOC104785875, LOC104792430, LOC104793223, LOC109124597